Regulon: 676731350 targets
Species: Sisymbrium irio
Database: PlantRegMap
Method: promoter scan with the factor's binding motif, no further support

Genes with the motif in their promoter (259):
676730308 676728996 676716206 676793462 676770500 676717450 676714350 676720122 676786870 676728380 676754770 676760436 676791004 676719650 676775818 676747130 676768546 676745928 676779518 676777710 676748864 676792090 676721440 676730116 676765110
676757260 676719994 676764284 676773154 676750762 676746790 676790746 676751376 676771500 676762524 676729082 676696422 676721174 676777362 676750458 676703640 676771578 676709390 676735970 676743848 676757884 676710090 676709420 676775474 676720244
676790476 676773508 676733788 676719130 676705088 676772808 676708698 676766300 676749148 676763726 676773930 676742966 676781768 676720982 676787488 676791566 676768910 676725252 676707344 676751158 676708196 676738660 676728442 676718004 676708278
676766656 676752102 676708330 676754742 676757870 676740018 676757258 676760720 676765892 676793090 676794412 676739406 676736474 676725712 676771168 676780686 676704714 676736398 676789114 676749672 676772760 676743430 676743438 676791072 676789512
676765364 676765372 676725218 676742870 676722022 676718596 676724436 676746262 676779612 676783100 676725842 676737016 676774676 676769366 676777788 676790656 676750992 676772874 676732372 676794162 676788762 676706582 676780034 676730020 676710062
676724302 676790980 676724450 676718488 676754268 676744716 676775376 676781200 676737132 676729080 676754140 676749622 676735578 676794940 676765112 676789316 676790154 676747138 676752916 676783820 676706566 676762302 676791556 676754386 676781746
676767374 676737100 676698180 676766482 676705076 676772534 676721554 676787064 676730880 676723224 676785048 676751536 676765950 676780914 676739008 676731976 676724370 676726106 676786682 676777576 676765822 676772554 676786206 676773228 676769394
676772294 676745862 676756334 676759838 676721746 676701456 676721142 676791074 676709816 676778352 676776628 676719542 676739960 676771496 676747482 676725818 676757104 676733258 676775174 676724284 676724766 676782076 676783836 676736396 676754082
676780672 676761360 676731520 676788686 676789852 676725856 676731816 676789182 676725944 676743634 676782288 676789440 676741382 676747572 676705236 676722288 676791798 676729072 676738498 676762594 676756962 676750476 676756742 676746184 676753132
676768244 676771472 676735512 676712674 676722134 676788028 676752012 676788760 676725188 676758668 676730742 676739316 676781124 676762870 676773096 676739912 676762480 676747952 676774668 676794058 676752148 676770476 676785200 676712266 676732662
676734882 676780670 676759542 676730598 676715754 676752924 676728148 676715654 676728702
